Organism: Physcomitrium patens. PlantSEED functional roles with their genes and reactions; genes were assigned by protein similarity to curated Arabidopsis enzymes.

Glycerol-3-phosphate dehydrogenase [NAD+] (EC 1.1.1.8)
  genes: Phpat.001G041300.1, Phpat.002G136600.1, Phpat.008G064300.1, Phpat.024G062400.1, Phpat.015G045700.1
  NAD + Glycerol-3-phosphate <=> NADH + H+ + Glycerone-phosphate
Glycerol-3-phosphate acyltransferase (EC 2.3.1.15)
  genes: Phpat.011G104300.1, Phpat.007G013400.1
  Glycerol-3-phosphate + Acyl-[acyl-carrier protein] <=> ACP + ACYL-SN-GLYCEROL-3P
  Glycerol-3-phosphate + Palmitoyl-CoA <=> CoA + 1-Palmitoylglycerol 3-phosphate
  Glycerol-3-phosphate + strcoa <=> CoA + 1-octadecanoyl-sn-glycerol 3-phosphate
1-acyl-sn-glycerol-3-phosphate acyltransferase (EC 2.3.1.51)
  genes: Phpat.009G002100.1, Phpat.1Z004200.1, Phpat.006G065700.1, Phpat.005G009200.1, Phpat.011G058900.1, Phpat.011G099600.1, Phpat.002G088100.1, Phpat.005G096100.1
  Acyl-[acyl-carrier protein] + ACYL-SN-GLYCEROL-3P <=> ACP + L-PHOSPHATIDATE
  Palmitoyl-CoA + 1-Palmitoylglycerol 3-phosphate <=> CoA + dipalmitoyl phosphatidate
Phosphatidate cytidylyltransferase (EC 2.7.7.41)
  genes: Phpat.005G070000.1, Phpat.006G041500.1, Phpat.016G041500.1
  CTP + H+ + dipalmitoyl phosphatidate <=> PPi + CDP-1,2-dipalmitoylglycerol
  CTP + H+ + 1,2-(9Z-octadecenoyl)-sn-glycero-3-phosphate <=> PPi + CDP-1,2-dioctadecenoylglycerol
CDP-diacylglycerol--glycerol-3-phosphate 3-phosphatidyltransferase (EC 2.7.8.5)
  genes: Phpat.007G070700.1, Phpat.011G035300.1, Phpat.011G035400.1
  Glycerol-3-phosphate + CDP-1,2-dipalmitoylglycerol <=> CMP + H+ + 1,2-dipalmitoyl-phosphatidylglycerol-phosphate
  Glycerol-3-phosphate + CDP-1-18:1(9Z)-2-16:0-glycerol <=> CMP + H+ + phosphatidylglycerophosphate (1-18:1(9Z), 2-16:1)

PlantSEED subsystem: Phosphatidylglycerol biosynthesis.
Class: Lipids
MetaCyc pathways covered: CDP-diacylglycerol biosynthesis I; CDP-diacylglycerol biosynthesis II; phosphatidylglycerol biosynthesis I (plastidic); phosphatidylglycerol biosynthesis II (non-plastidic)